Adenosylcobalamin biosynthesis in Victivallis vadensis

Class: Cofactor biosynthesis. Proteins placed by automatic annotation (unreviewed entries).

Sub-pathway: cob(II)yrinate a,c-diamide from sirohydrochlorin (anaerobic route)
Step 6 of 10: cobalt-precorrin-5B (C(1))-methyltransferase (EC 2.1.1.195). Genes: cbiD (C8D82_12940, A0A2U1ANR3)
  Co-precorrin-5B + S-adenosyl-L-methionine = Co-precorrin-6A + S-adenosyl-L-homocysteine [RHEA:26285]
Step 10 of 10: cobyrinate a,c-diamide synthase (glutamine-hydrolyzing) (EC 6.3.5.11). Genes: cbiA (C8D82_12944, A0A2U1ANN0)
  cob(II)yrinate + 2 L-glutamine + 2 ATP + 2 H2O = cob(II)yrinate a,c diamide + 2 L-glutamate + 2 ADP + 2 phosphate + 2 H(+) [RHEA:26289]

Sub-pathway: adenosylcobalamin from cob(II)yrinate a,c-diamide
Step 5 of 7: adenosylcobinamide-phosphate guanylyltransferase (EC 2.7.7.62); adenosylcobinamide kinase (EC 2.7.1.156). Genes: C8D82_12946 (A0A2U1ANP0)
  adenosylcob(III)inamide phosphate + GTP + H(+) = adenosylcob(III)inamide-GDP + diphosphate [RHEA:22712]
  adenosylcob(III)inamide + GTP = adenosylcob(III)inamide phosphate + GDP + H(+) [RHEA:15765]
  adenosylcob(III)inamide + ATP = adenosylcob(III)inamide phosphate + ADP + H(+) [RHEA:15769]
Step 7 of 7: adenosylcobinamide-GDP ribazoletransferase (EC 2.7.8.26). Genes: cobS (C8D82_12948, A0A2U1ANP3)
  alpha-ribazole 5'-phosphate + adenosylcob(III)inamide-GDP = adenosylcob(III)alamin 5'-phosphate + GMP + H(+) [RHEA:23560]
  alpha-ribazole + adenosylcob(III)inamide-GDP = adenosylcob(III)alamin + GMP + H(+) [RHEA:16049]

Not placed at a step:
Member: threonine-phosphate decarboxylase (EC 4.1.1.81). Genes: cobQ (C8D82_12937, A0A2U1ANQ1)
  O-phospho-L-threonine + H(+) = (R)-1-aminopropan-2-yl phosphate + CO2 [RHEA:11492]
Other members. Genes: C8D82_14423 (A0A2U1AFF9), C8D82_12941 (A0A2U1ANK5), C8D82_12942 (A0A2U1ANL3), cobD (C8D82_12945, A0A2U1ANM0), C8D82_12943 (A0A2U1ANW4), C8D82_12939 (A0A2U1ANW6)
